Pyrroloquinoline quinone biosynthesis in Manganibacter manganicus

Class: Cofactor biosynthesis. Proteins placed by automatic annotation (unreviewed entries).

Member: pyrroloquinoline-quinone synthase (EC 1.3.3.11). Genes: pqqC (BFN67_20510, A0A1V8RPA6)
  6-(2-amino-2-carboxyethyl)-7,8-dioxo-1,2,3,4,7,8-hexahydroquinoline-2,4-dicarboxylate + 3 O2 = pyrroloquinoline quinone + 2 H2O2 + 2 H2O + H(+) [RHEA:10692]
Member: PqqA peptide cyclase (EC 1.21.98.4). Genes: pqqE (BFN67_20520, A0A1V8RPV2)
  [PQQ precursor protein] + S-adenosyl-L-methionine = E-Y cross-linked-[PQQ precursor protein] + 5'-deoxyadenosine + L-methionine + H(+) [RHEA:56836]
Other members. Genes: pqqB (BFN67_20505, A0A1V8RPA8), BFN67_20515 (A0A1V8RPH6)
